A KEGG organism pathway
Organism: Microplitis demolitor (Eukaryotes > Animals > Insects > Hymenoptera)
Genes are placed on KEGG's reference pathway by orthology. The organism may not use every step.

Interactions and regulation (reference wiring, genes placed by orthology):
103568461 [RBBP8]/isoform [RBBP8] binds mre11.
103576997 [BRIP1] binds mus101.
103569777 [BABAM] binds 103570146 [BRE] and 103569045 [BRCC3].
103579169 [BRCA2] binds Sem1.

Genes:
mtSSB (103568725): single-stranded DNA-binding protein, mitochondrial [K03111]
mre11 (103573355): double-strand break repair protein MRE11 [K10865]
103569635: probable serine/threonine-protein kinase DDB_G0282963 isoform X1 [K10867]
103569882: nibrin-like [K10867]
tefu (103579701): serine-protein kinase ATM [K04728; EC 2.7.11.1]
103568461: myb-like protein [K20773; EC 3.1.-.-]
isoform: X1 [K20773; EC 3.1.-.-]
103576997: Fanconi anemia group J protein homolog [K15362; EC 5.6.2.3]
mus101 (103568658): DNA topoisomerase 2-binding protein 1-A isoform X1 [K10728]
103569777: BRISC and BRCA1-A complex member 1 [K20776]
103570146: BRCA1-A complex subunit BRE isoform X2 [K12173]
103569045: lys-63-specific deubiquitinase BRCC36 isoform X1 [K11864; EC 3.4.19.-]
103579169: uncharacterized protein LOC103579169 [K08775]
Sem1 (103568721): 26S proteasome complex subunit DSS1 isoform X1 [K10881]
RpA-70 (103577993): replication protein [K07466]
RPA2 (103574425): replication protein [K10739]
103576502: uncharacterized protein LOC103576502 [K10740]
spn-A (103573951): DNA repair protein RAD51 homolog [K04482]
103568674: DNA repair protein RAD52 homolog [K10873]
Rad51D (103568505): DNA repair protein RAD51 homolog 4 [K10871]
Xrcc2 (103573852): DNA repair protein XRCC2-like [K10879]
103569737: DNA repair protein XRCC3 [K10880]
okr (103573810): DNA repair and recombination protein RAD54-like [K10875; EC 5.6.2.-]
DNApol-delta (103574646): DNA polymerase delta catalytic subunit [K02327; EC 2.7.7.7]
103570713: DNA polymerase delta subunit 2 [K02328]
103570757: DNA polymerase delta small subunit [K02328]
103577316: DNA polymerase delta subunit 3 [K03504]
Blm (103573412): Bloom syndrome protein homolog isoform X1 [K10901; EC 5.6.2.4]
Top3beta (103570230): DNA topoisomerase 3-beta-1 [K03165; EC 5.6.2.1]
Top3alpha (103577740): DNA topoisomerase 3-alpha [K03165; EC 5.6.2.1]
mus81 (103580140): crossover junction endonuclease MUS81 [K08991; EC 3.1.22.-]
mms4 (103571720): crossover junction endonuclease EME1 [K10882; EC 3.1.22.-]

This pathway is Homologous recombination - Microplitis demolitor.
KEGG pathway mdl03440
Class: Genetic Information Processing > Replication and repair

Homologous recombination (HR) is essential for the accurate repair of DNA double-strand breaks (DSBs), potentially lethal lesions. HR takes place in the late S-G2 phase of the cell cycle and involves the generation of a single-stranded region of DNA, followed by strand invasion, formation of a Holliday junction, DNA synthesis using the intact strand as a template, branch migration and resolution. It is investigated that RecA/Rad51 family proteins play a central role. The breast cancer susceptibility protein Brca2 and the RecQ helicase BLM (Bloom syndrome mutated) are tumor suppressors that maintain genome integrity, at least in part, through HR.
